UMP biosynthesis via salvage pathway in Gongylonema pulchrum

Class: Pyrimidine metabolism. Proteins placed by automatic annotation (unreviewed entries).

Sub-pathway: UMP from uridine
Step 1 of 1: uridine/cytidine kinase (EC 2.7.1.48). Genes: GPUH_LOCUS1543 (A0A183CYK2), GPUH_LOCUS8060 (A0A183DH72)
  cytidine + ATP = CMP + ADP + H(+) [RHEA:24674]
  uridine + ATP = UMP + ADP + H(+) [RHEA:16825]
